Cell wall organisation > cell wall proteins > hydroxyproline-rich glycoprotein activities > arabinogalactan-protein activities > Fasciclin-type arabinogalactan protein (FLA)
Tripterygium wilfordii, MapMan bin assignment (PLAZA 5.0)

Identifier: 21.4.1.1.3
Parent bin: Cell wall organisation > cell wall proteins > hydroxyproline-rich glycoprotein activities > arabinogalactan-protein activities

Genes assigned to this bin (23):
- TWI18G0839
- TWI31G1202
- TWI32G1312
- TWI36G0120
- TWI36G1047
- TWI38G1774
- TWI39G0229
- TWI53G0055
- TWI53G1332
- TWI56G0192
- TWI59G0321
- TWI59G0566
- TWI59G0688
- TWI59G0831
- TWI74G0692
- TWI74G1210
- TWI75G0139
- TWI75G0689
- TWI75G1301
- TWI77G0274
- TWI79G0909
- TWI79G1492
- TWI79G1548
